# LOC104802470 targets

Organism: Tarenaya hassleriana
Source: PlantRegMap
Method: promoter motif matches that lie in conserved elements or pass the FunTFBS conservation filter

Targets with a functional binding site (FunTFBS) (11):
LOC104825399, LOC104810045, LOC104810743, LOC104798799, LOC104819260, LOC104824349, LOC104806911, LOC104801682, LOC104803085, LOC104804767, LOC104801717

Targets with a motif in a conserved element (109):
LOC104798753, LOC104798974, LOC104799200, LOC104799262, LOC104800434, LOC104800624, LOC104800665, LOC104800709, LOC104800710, LOC104800939, LOC104801112, LOC104801137, LOC104801398, LOC104801623, LOC104801715, LOC104801716, LOC104802498, LOC104803518, LOC104803746, LOC104803748, LOC104803934, LOC104804599, LOC104804950, LOC104805377, LOC104805490,
LOC104805507, LOC104805673, LOC104805984, LOC104806254, LOC104806387, LOC104806435, LOC104806715, LOC104806716, LOC104806740, LOC104806980, LOC104807069, LOC104807276, LOC104807278, LOC104807349, LOC104807405, LOC104807560, LOC104808430, LOC104809530, LOC104809751, LOC104809911, LOC104810344, LOC104810346, LOC104811010, LOC104811020, LOC104811709,
LOC104812403, LOC104812602, LOC104812863, LOC104812941, LOC104813611, LOC104813656, LOC104813657, LOC104813685, LOC104813759, LOC104813966, LOC104813995, LOC104814231, LOC104814383, LOC104815797, LOC104815837, LOC104816033, LOC104816064, LOC104816298, LOC104816300, LOC104816317, LOC104816463, LOC104816474, LOC104816508, LOC104816816, LOC104816973,
LOC104817444, LOC104818173, LOC104818192, LOC104818202, LOC104819431, LOC104820390, LOC104820684, LOC104820867, LOC104821354, LOC104821355, LOC104821995, LOC104822394, LOC104822549, LOC104823338, LOC104823648, LOC104823932, LOC104824189, LOC104824570, LOC104824638, LOC104824707, LOC104824709, LOC104825454, LOC104825646, LOC104825871, LOC104826060,
LOC104826061, LOC104826131, LOC104826241, LOC104826788, LOC104827068, LOC104827114, LOC104827682, TRNAA-AGC, TRNAV-AAC

Product: squamosa promoter-binding-like protein 9
